Organism: Campylobacter geochelonis. Proteins placed by automatic annotation (unreviewed entries).

Sub-pathway: prephenate from chorismate
Step 1 of 1: chorismate mutase (EC 5.4.99.5); prephenate dehydratase (EC 4.2.1.51). Genes: pheA (ERS672216_00092, A0A128ECP4)
  chorismate = prephenate [RHEA:13897]
  prephenate + H(+) = 3-phenylpyruvate + CO2 + H2O [RHEA:21648]

Pathway: prephenate biosynthesis (metabolic intermediate biosynthesis) in Campylobacter geochelonis.
